# D-Amino acid metabolism - Pecten maximus (king scallop)
KEGG pathway pmax00470
Organism: Pecten maximus (king scallop) (Eukaryotes > Animals > other Protostomes > Mollusks)
The steps and any description are KEGG's general ones. This genome's genes are matched to them by orthology.
Class: Metabolism > Metabolism of other amino acids

[Reactions]
- cis-4-Hydroxy-D-proline => 1-Pyrroline-4-hydroxy-2-carboxylate. cis-4-Hydroxy-D-proline + Oxygen <=> 1-Pyrroline-4-hydroxy-2-carboxylate + Hydrogen peroxide (R04221, EC 1.4.3.3). Catalysed by D-amino-acid oxidase: 117324933, 117325397.
- D-Ornithine => 5-Amino-2-oxopentanoic acid. D-Ornithine + H2O + Oxygen <=> 5-Amino-2-oxopentanoic acid + Ammonia + Hydrogen peroxide (R02457, EC 1.4.3.3). Catalysed by D-amino-acid oxidase: 117324933, 117325397.
- D-Arginine => 5-Guanidino-2-oxopentanoate. D-Arginine + H2O + Oxygen <=> 5-Guanidino-2-oxopentanoate + Ammonia + Hydrogen peroxide (R02923, EC 1.4.3.3). Catalysed by D-amino-acid oxidase: 117324933, 117325397.
- D-Aspartate => Oxaloacetate. D-Aspartate + H2O + Oxygen <=> Oxaloacetate + Ammonia + Hydrogen peroxide (R00359, EC 1.4.3.1). Catalysed by D-aspartate oxidase: 117334628, 117337201, 117337205, 117338489.
- D-Glutamine => D-Glutamate. D-Glutamine + H2O <=> D-Glutamate + Ammonia (R01579, EC 3.5.1.2). Catalysed by glutaminase: 117316637, 117317143.
- L-Serine <=> D-Serine (R00589, EC 5.1.1.18). Catalysed by serine racemase: 117332607.
- D-Serine <=> Pyruvate. D-Serine <=> Pyruvate + Ammonia (R00221, EC 4.3.1.18). Catalysed by D-serine ammonia-lyase: 117317317.
- D-Cysteine => Pyruvate. D-Cysteine + H2O <=> Hydrogen sulfide + Ammonia + Pyruvate (R01874, EC 4.4.1.15). Catalysed by D-cysteine desulfhydrase: 117342392.
- D-Proline => 1-Pyrroline-2-carboxylate. D-Proline + Oxygen <=> 1-Pyrroline-2-carboxylate + Hydrogen peroxide (R02894, EC 1.4.3.3). Catalysed by D-amino-acid oxidase: 117324933, 117325397.
- meso-2,6-Diaminoheptanedioate => L-Lysine. meso-2,6-Diaminoheptanedioate <=> L-Lysine + CO2 (R00451, EC 4.1.1.20). Catalysed by diaminopimelate decarboxylase: 117323091.
